# Coenzyme metabolism > iron-sulfur cluster assembly machinery > cytosolic CIA system > assembly phase

Organism: Lolium perenne
Source: MapMan bin assignment (PLAZA 5.0)

Coenzyme metabolism > iron-sulfur cluster assembly machinery > cytosolic CIA system > assembly phase > electron donor complex (2):
- V3.Lp_chr3_0G19144
- V3.Lp_chr4_0G2802

Coenzyme metabolism > iron-sulfur cluster assembly machinery > cytosolic CIA system > assembly phase > scaffold protein (NBP35) (2):
- V3.Lp_chr2_0G17202
- V3.Lp_chr6_0G11068

Identifier: 7.11.3.1
Parent bin: Coenzyme metabolism > iron-sulfur cluster assembly machinery > cytosolic CIA system
Child terms with annotated genes: Coenzyme metabolism > iron-sulfur cluster assembly machinery > cytosolic CIA system > assembly phase > electron donor complex (2); Coenzyme metabolism > iron-sulfur cluster assembly machinery > cytosolic CIA system > assembly phase > scaffold protein (NBP35) (2)
